# Benzoate degradation - Oceanobacillus jeddahense
KEGG pathway ojd00362
Organism: Oceanobacillus jeddahense (Prokaryotes > Bacteria > Bacilli > Oceanobacillus)
Genes are placed on KEGG's reference pathway by orthology. The organism may not use every step.
Only part of this genome's gene assignments is listed here.
Class: Metabolism > Xenobiotics biodegradation and metabolism

## Reactions
* 2-Hydroxycyclohexane-1-carbonyl-CoA => 2-Oxocyclohexane-1-carbonyl-CoA. 2-Hydroxycyclohexane-1-carbonyl-CoA + NAD+ <=> 2-Oxocyclohexane-1-carbonyl-CoA + NADH + H+ (R05582, EC 1.1.1.-). Catalysed by 2-hydroxycyclohexanecarboxyl-CoA dehydrogenase: NP439_17685.
* Catechol => 2-Hydroxymuconate semialdehyde. Catechol + Oxygen <=> 2-Hydroxymuconate semialdehyde (R00816, EC 1.13.11.2). Catalysed by catechol 2,3-dioxygenase: NP439_04570.
* 3-Oxoadipyl-CoA => Succinyl-CoA + Acetyl-CoA. Succinyl-CoA + Acetyl-CoA <=> CoA + 3-Oxoadipyl-CoA (R00829, EC 2.3.1.16). Catalysed by acetyl-CoA acyltransferase: NP439_18325, NP439_19705.
* 2-Carboxy-2,5-dihydro-5-oxofuran-2-acetate <=> 2-Oxo-2,3-dihydrofuran-5-acetate. 2-Carboxy-2,5-dihydro-5-oxofuran-2-acetate <=> 2-Oxo-2,3-dihydrofuran-5-acetate + CO2 (R03470, EC 4.1.1.44). Catalysed by 4-carboxymuconolactone decarboxylase: NP439_06770.
* 3-Hydroxypimeloyl-CoA => 3-Oxopimeloyl-CoA. 3-Hydroxypimeloyl-CoA + NAD+ <=> 3-Oxopimeloyl-CoA + NADH + H+ (R05305, EC 1.1.1.35). Catalysed by 3-hydroxyacyl-CoA dehydrogenase: NP439_18330.
* 3-Oxopimeloyl-CoA => Glutaryl-CoA. 3-Oxopimeloyl-CoA + CoA <=> Glutaryl-CoA + Acetyl-CoA (R05586, EC 2.3.1.16). Catalysed by acetyl-CoA acyltransferase: NP439_18325, NP439_19705.
* Crotonoyl-CoA => (S)-3-Hydroxybutanoyl-CoA. (S)-3-Hydroxybutanoyl-CoA <=> Crotonoyl-CoA + H2O (R03026, EC 4.2.1.17). Catalysed by enoyl-CoA hydratase: NP439_11880.
* (S)-3-Hydroxybutanoyl-CoA => Acetoacetyl-CoA. (S)-3-Hydroxybutanoyl-CoA + NADP+ <=> Acetoacetyl-CoA + NADPH + H+ (R01976, EC 1.1.1.157). Catalysed by 3-hydroxybutyryl-CoA dehydrogenase: NP439_04105, NP439_18640, NP439_19975, NP439_21910.
* Acetoacetyl-CoA => Acetyl-CoA. 2 Acetyl-CoA <=> CoA + Acetoacetyl-CoA (R00238, EC 2.3.1.16, 2.3.1.9). Catalysed by acetyl-CoA C-acetyltransferase: NP439_04120, NP439_18635, NP439_21915, NP439_24080; acetyl-CoA acyltransferase: NP439_18325, NP439_19705.
* 3-Sulfocatechol => 2-Hydroxymuconate. 3-Sulfocatechol + Oxygen + H2O <=> 2-Hydroxymuconate + Sulfite (R07795, EC 1.13.11.2). Catalysed by catechol 2,3-dioxygenase: NP439_04570.
